# Coenzyme metabolism > coenzyme A biosynthesis > phosphopantothenoylcysteine decarboxylase

Organism: Coffea canephora
Source: MapMan bin assignment (PLAZA 5.0)

Genes assigned to this bin (2):
- Cc05_g01460
- Cc06_g20670

Identifier: 7.4.4
Parent bin: Coenzyme metabolism > coenzyme A biosynthesis
